D-Amino acid metabolism - Aerococcus sp. Group 1
KEGG pathway aur00470
Organism: Aerococcus sp. Group 1 (Prokaryotes > Bacteria > Bacilli > Aerococcus)
Derived from the reference map by orthology, which does not show that the pathway is active here.
Only part of this genome's gene assignments is listed here.
Class: Metabolism > Metabolism of other amino acids

Reactions:
- L-Alanine <=> D-Alanine (R00401, EC 5.1.1.1). Catalysed by alanine racemase: alr (HMPREF9243_1633).
- D-Alanine => D-Alanyl-D-alanine. ATP + 2 D-Alanine <=> ADP + Orthophosphate + D-Alanyl-D-alanine (R01150, EC 6.3.2.4). Catalysed by D-alanine-D-alanine ligase: HMPREF9243_0461.
- D-Glutamine => D-Glutamate. D-Glutamine + H2O <=> D-Glutamate + Ammonia (R01579, EC 3.5.1.2). Catalysed by phosphoribosylformylglycinamidine synthase subunit PurQ / glutaminase: purQ (HMPREF9243_0936).
- D-Glutamate => UDP-N-acetylmuramoyl-L-alanyl-D-glutamate. ATP + UDP-N-acetylmuramoyl-L-alanine + D-Glutamate <=> ADP + Orthophosphate + UDP-N-acetylmuramoyl-L-alanyl-D-glutamate (R02783, EC 6.3.2.9). Catalysed by UDP-N-acetylmuramoylalanine--D-glutamate ligase: murD (HMPREF9243_1418).
- L-Glutamate <=> D-Glutamate (R00260, EC 5.1.1.3). Catalysed by glutamate racemase: murI (HMPREF9243_0811).
- meso-2,6-Diaminoheptanedioate => L-Lysine. meso-2,6-Diaminoheptanedioate <=> L-Lysine + CO2 (R00451, EC 4.1.1.20). Catalysed by diaminopimelate decarboxylase: lysA (HMPREF9243_1275).
